Protein biosynthesis > translation initiation > Pre-Initiation Complex (PIC) module > eIF3 mRNA-to-PIC binding complex > component eIF3k
Medicago truncatula, MapMan bin assignment (PLAZA 5.0)

Identifier: 17.4.1.3.11
Parent bin: Protein biosynthesis > translation initiation > Pre-Initiation Complex (PIC) module > eIF3 mRNA-to-PIC binding complex

Genes assigned to this bin (1):
- Medtr4g124640
